IRS activation

Organism: Sus scrofa
Source: Reactome R-SSC-74713

Inferred computationally, by protein orthology, from the curated human pathway; names of forms and residue numbers follow that pathway's proteins.

Parent pathway: Insulin receptor signalling cascade

Steps in order:

1. Binding of IRS to insulin receptor
Insulin:p-6Y-Insulin receptor [plasma membrane] + IRS1,2 [cytosol] -> IRS:Insulin:p-6Y-Insulin receptor [plasma membrane]
Inhibited by: GRB10:INSR [plasma membrane]
Where:
  Insulin:p-6Y-Insulin receptor = complex of p-6Y-insulin receptor, Insulin
  p-6Y-insulin receptor = complex of 2 INSR(28-758), 2 p-6Y-INSR(763-1382)
  p-6Y-INSR(763-1382): with O4'-phospho-L-tyrosine at 999, O4'-phospho-L-tyrosine at 1185, O4'-phospho-L-tyrosine at 1189, O4'-phospho-L-tyrosine at 1190, O4'-phospho-L-tyrosine at 1355, O4'-phospho-L-tyrosine at 1361
  Insulin = complex of 2xHC-INS(25-54), 4xHC-INS(90-110)
  2xHC-INS(25-54): with L-cystine (cross-link) at 31, L-cystine (cross-link) at 43
  4xHC-INS(90-110): with L-cystine (cross-link) at 95, L-cystine (cross-link) at 109, L-cystine (cross-link) at 96
  IRS1,2 = any of IRS2, IRS1
  IRS:Insulin:p-6Y-Insulin receptor = complex of Insulin:p-6Y-Insulin receptor, IRS1,2
  GRB10:INSR = complex of Insulin:p-6Y-Insulin receptor, GRB10
References, PMID: 3166375, 9609109, 15316008
Follows, from another pathway: Autophosphorylation of insulin receptor (in Signaling by Insulin receptor)
Leads to: step 2

2. Phosphorylation of IRS
IRS:Insulin:p-6Y-Insulin receptor [plasma membrane] + ATP [cytosol] -> ADP [cytosol] + p-Y-IRS:Insulin:p-6Y-Insulin receptor [plasma membrane]
Catalysed by: IRS:Insulin:p-6Y-Insulin receptor [plasma membrane], transmembrane receptor protein tyrosine kinase activity (EC 2.7.10.1)
Where:
  p-Y-IRS:Insulin:p-6Y-Insulin receptor = complex of Insulin:p-6Y-Insulin receptor, p-Y-IRS1,p-Y-IRS2
  p-Y-IRS1,p-Y-IRS2 = any of phospho-IRS1 {O4'-phospho-L-tyrosine}, p-Y-IRS2
  p-Y-IRS2: with O4'-phospho-L-tyrosine
References, PMID: 16814735
Leads to: step 3

3. Dissociation of IRS-P from insulin receptor
p-Y-IRS:Insulin:p-6Y-Insulin receptor [plasma membrane] -> Insulin:p-6Y-Insulin receptor [plasma membrane] + p-Y-IRS1,p-Y-IRS2 [cytosol]
References, PMID: 11063744, 15069075
Leads on, in another pathway, to: GRB2-1:SOS1 binds p-IRS1,p-IRS2 (in SOS-mediated signalling); p-Y-IRS1,p-Y-IRS2 bind PI3K (in IRS-mediated signalling)

Participating genes (5): GRB10, INS, INSR, IRS1, IRS2